Pathway: Bacterial chemotaxis - Dactylosporangium roseum
KEGG pathway dros02030
Organism: Dactylosporangium roseum (Prokaryotes > Bacteria > Actinomycetota > Dactylosporangium)
Projected from a reference pathway through KEGG orthologs, so not all of it need apply to this organism.
Only part of this genome's gene assignments is listed here.
Class: Cellular Processes > Cell motility

Interactions and regulation (reference wiring, genes placed by orthology):
Key: -> activation, -| inhibition, => induced expression, =| repressed expression, --- binding, -+- dissociation, ..> indirect effect, -/- lost interaction, ... state change.
Drose_21465 [cheA] -> cheB/Drose_28475 [cheBR] (phosphorylation)
the complex of fliN + fliG ..> Drose_19705 [motB]

Genes:
fliG (Drose_31570): flagellar motor switch protein FliG [K02410]
fliN (Drose_31635): flagellar motor switch protein FliN [K02417]
Drose_19705: flagellar motor protein MotB [K02557]
Drose_21465: chemotaxis protein CheA [K03407; EC 2.7.13.3]
Drose_21325: chemotaxis protein CheX [K03409]
cheB (Drose_21080): chemotaxis-specific protein-glutamate methyltransferase CheB [K03412; EC 3.1.1.61, 3.5.1.44]
cheB (Drose_21445): chemotaxis-specific protein-glutamate methyltransferase CheB [K03412; EC 3.1.1.61, 3.5.1.44]
cheB (Drose_31740): chemotaxis-specific protein-glutamate methyltransferase CheB [K03412; EC 3.1.1.61, 3.5.1.44]
Drose_28475: PAS domain S-box protein [K13924; EC 2.1.1.80, 3.1.1.61]
